# Virion - Lassa virus and SFTS virus - Garra rufa (doctor fish)
KEGG pathway grf03273
Organism: Garra rufa (doctor fish) (Eukaryotes > Animals > Fishes > Cypriniformes)
Projected from a reference pathway through KEGG orthologs, so not all of it need apply to this organism.
Class: Genetic Information Processing > Information processing in viruses

Genes:
* dag1 (141338409): dystroglycan 1 [K06265]
* tfr1b (141300585): (RefSeq) transferrin receptor 1b [K06503]
* tfr1a (141344063): (RefSeq) transferrin receptor 1a [K06503]
* lamp1a (141336485): (RefSeq) lysosome-associated membrane glycoprotein 1a [K06528]
* lamp1b (141340573): (RefSeq) lysosome-associated membrane glycoprotein 1b [K06528]
* myh11a (141346775): (RefSeq) myosin-11a isoform X1 [K10352]
* myh10 (141346938): (RefSeq) myosin-10 [K10352]
* myh9a (141347196): (RefSeq) myosin-9a [K10352]
* pcdh11 (141288212): protocadherin delta 1 [K16498]
* pcdh1b (141288801): protocadherin delta 1 [K16498]
* pcdh20l (141289005): protocadherin delta 1 [K16498]
* pcdh20 (141293964): protocadherin delta 1 [K16498]
* pcdh1a (141299753): protocadherin delta 1 [K16498]
* pcdh7b (141331004): protocadherin delta 1 [K16498]
* pcdh7a (141336940): protocadherin delta 1 [K16498]
* 141347653: protocadherin delta 1 [K16498]
